Penicillin and cephalosporin biosynthesis - Mumia qirimensis
KEGG pathway mqr00311
Organism: Mumia qirimensis (Prokaryotes > Bacteria > Actinomycetota > Mumia)
The steps and any description are KEGG's general ones. This genome's genes are matched to them by orthology.
Only part of this genome's gene assignments is listed here.
Class: Metabolism > Biosynthesis of other secondary metabolites

Penicillins (Penams) and cephalosporins (cephems) are beta-lactam antibiotics containing 6-aminopenicillanate (6-APA) and 7-aminocephalosporanate (7-ACA) nuclei, respectively. 6-APA and 7-ACA are key intermediates for a variety of semisynthetic penicillin and cephalosporin derivatives. Penicillins are produced only by fungi, while cephalosporins (including cephamycins) are produced by fungi and bacteria. Both antibiotics are synthesized from L-2-aminoadipate, L-cysteine and L-valine through a common pathway. It starts with the condensation of these three amino acids by the non-ribosomal peptide synthetase to form the tripeptide delta-(L-2-aminoadipyl)-L-cysteinyl-D-valine (ACV). The linear ACV tripeptide is then converted to bicyclic isopenicillin N by isopenicillin N synthase, in which the beta-lactam ring is formed. Isopenicillin N is the branch point of penicillin and cephalosporin pathways.

Reactions:
* Penicillin => 6-Aminopenicillanate. Penicillin + H2O <=> Carboxylate + 6-Aminopenicillanate (R02170, EC 3.5.1.11). Catalysed by penicillin G amidase: AB3M34_10850.
